# Cell cycle organisation > DNA replication > elongation > DNA-tracking platform > PCNA sliding clamp loader complex > component RFC2

Organism: Coffea canephora
Source: MapMan bin assignment (PLAZA 5.0)

Genes assigned to this bin (1):
- Cc08_g14150

Identifier: 13.2.3.4.2.2
Parent bin: Cell cycle organisation > DNA replication > elongation > DNA-tracking platform > PCNA sliding clamp loader complex
